Organism: Afipia felis. Proteins placed by automatic annotation (unreviewed entries).

Sub-pathway: XMP from xanthine
Step 1 of 1: xanthine phosphoribosyltransferase (EC 2.4.2.22); hypoxanthine phosphoribosyltransferase (EC 2.4.2.8). Genes: gpt (BN961_00937, A0A090MJ55)
  XMP + diphosphate = xanthine + 5-phospho-alpha-D-ribose 1-diphosphate [RHEA:10800]
  GMP + diphosphate = guanine + 5-phospho-alpha-D-ribose 1-diphosphate [RHEA:25424]
  IMP + diphosphate = hypoxanthine + 5-phospho-alpha-D-ribose 1-diphosphate [RHEA:17973]

Pathway: XMP biosynthesis via salvage pathway (purine metabolism) in Afipia felis.
